Pentose phosphate pathway in Flavobacterium frigidarium
Subsystem of Flavobacterium_frigidarium_S26_bc22_testmultiplegenomes (TheMEMOLab/SalmonMicrobialGenomeAtlas_SMGA), a genome-scale metabolic model of Flavobacterium frigidarium. It holds 11 reactions and 11 genes.
The model file names no subsystems; reactions are grouped by the subsystem or pathway that their identifiers have in BiGG, VMH, KEGG or MetaCyc, so a group may be only a fragment of its pathway.

1. ATP D ribose 5 phosphotransferase (R_rxn00772), EC 2.7.1.15
   ATP + D-Ribose => H+ + ADP + Alpha-D-Ribose 5-phosphate  (cytosol)
   Genes: Flavobacterium_frigidarium_S26_bc22__testmultiplegenomes.RAST.CDS.1862

2. ATP D ribose 5 phosphate diphosphotransferase (R_rxn00770), EC 2.7.6.1
   ATP + Alpha-D-Ribose 5-phosphate <=> H+ + AMP + 5-Phospho-alpha-D-ribose 1-diphosphate  (cytosol)
   Genes: Flavobacterium_frigidarium_S26_bc22__testmultiplegenomes.RAST.CDS.1522

3. D ribose 5 phosphate aldose ketose isomerase (R_rxn00777), EC 5.3.1.6
   Alpha-D-Ribose 5-phosphate <=> D-Ribulose 5-phosphate  (cytosol)
   Genes: Flavobacterium_frigidarium_S26_bc22__testmultiplegenomes.RAST.CDS.1690

4. D Ribulose 5 phosphate 3 epimerase (R_rxn01116), EC 5.1.3.1
   D-Ribulose 5-phosphate <=> D-Xylulose 5-phosphate  (cytosol)
   Genes: Flavobacterium_frigidarium_S26_bc22__testmultiplegenomes.RAST.CDS.2295

5. Sedoheptulose 7 phosphate D glyceraldehyde 3 phosphate glycolaldehyde transferase (R_rxn01200), EC 2.2.1.1
   Glyceraldehyde 3-phosphate + Sedoheptulose 7-phosphate <=> Alpha-D-Ribose 5-phosphate + D-Xylulose 5-phosphate  (cytosol)
   Genes: Flavobacterium_frigidarium_S26_bc22__testmultiplegenomes.RAST.CDS.866 or Flavobacterium_frigidarium_S26_bc22__testmultiplegenomes.RAST.CDS.865

6. 2 deoxy D ribose 5 phosphate acetaldehyde lyase D glyceraldehyde 3 phosphate forming (R_rxn00784), EC 4.1.2.4
   2-Deoxy-D-ribose 5-phosphate <=> Acetaldehyde + Glyceraldehyde 3-phosphate  (cytosol)
   Genes: Flavobacterium_frigidarium_S26_bc22__testmultiplegenomes.RAST.CDS.2147

7. sedoheptulose 7 phosphate D glyceraldehyde 3 phosphate glyceronetransferase (R_rxn01333), EC 2.2.1.2
   Glyceraldehyde 3-phosphate + Sedoheptulose 7-phosphate <=> D-Fructose 6-phosphate + D-Erythrose 4-phosphate  (cytosol)
   Genes: Flavobacterium_frigidarium_S26_bc22__testmultiplegenomes.RAST.CDS.389

8. D Glucono 1 5 lactone lactonohydrolase (R_rxn01107), EC 3.1.1.17
   H2O + D Glucono 1 5 lactone => H+ + D-Gluconate  (cytosol)
   Genes: Flavobacterium_frigidarium_S26_bc22__testmultiplegenomes.RAST.CDS.348

9. ATP 2 dehydro 3 deoxy D gluconate 6 phosphotransferase (R_rxn01123), EC 2.7.1.178, 2.7.1.45
   ATP + 2-Dehydro-3-deoxy-D-gluconate => H+ + ADP + 2-Dehydro-3-deoxy-D-gluconate 6-phosphate  (cytosol)
   Genes: Flavobacterium_frigidarium_S26_bc22__testmultiplegenomes.RAST.CDS.332

10. 2 dehydro 3 deoxy D gluconate 6 phosphate D glyceraldehyde 3 phosphate lyase (R_rxn03884), EC 4.1.2.-, 4.1.2.14
   2-Dehydro-3-deoxy-D-gluconate 6-phosphate => Pyruvate + Glyceraldehyde 3-phosphate  (cytosol)
   Genes: Flavobacterium_frigidarium_S26_bc22__testmultiplegenomes.RAST.CDS.331

11. R02750 (R_rxn01987), EC 2.7.1.15
   H+ + ADP + 2-Deoxy-D-ribose 5-phosphate <=> ATP + Deoxyribose  (cytosol)
   Genes: Flavobacterium_frigidarium_S26_bc22__testmultiplegenomes.RAST.CDS.1862

Genes: Flavobacterium_frigidarium_S26_bc22__testmultiplegenomes.RAST.CDS.1522, Flavobacterium_frigidarium_S26_bc22__testmultiplegenomes.RAST.CDS.1862, Flavobacterium_frigidarium_S26_bc22__testmultiplegenomes.RAST.CDS.1690, Flavobacterium_frigidarium_S26_bc22__testmultiplegenomes.RAST.CDS.2147, Flavobacterium_frigidarium_S26_bc22__testmultiplegenomes.RAST.CDS.348, Flavobacterium_frigidarium_S26_bc22__testmultiplegenomes.RAST.CDS.2295, Flavobacterium_frigidarium_S26_bc22__testmultiplegenomes.RAST.CDS.332, Flavobacterium_frigidarium_S26_bc22__testmultiplegenomes.RAST.CDS.866, Flavobacterium_frigidarium_S26_bc22__testmultiplegenomes.RAST.CDS.865, Flavobacterium_frigidarium_S26_bc22__testmultiplegenomes.RAST.CDS.389, Flavobacterium_frigidarium_S26_bc22__testmultiplegenomes.RAST.CDS.331